MapMan bin: Cell cycle organisation > organellar DNA replication > DNA recombination > recombination mediator (Whirly)
Species: Coffea canephora
Database: MapMan bin assignment (PLAZA 5.0)
Identifier: 13.5.7.1
Parent bin: Cell cycle organisation > organellar DNA replication > DNA recombination

Genes assigned to this bin (3):
- Cc10_g16120
- Cc10_g16130
- Cc11_g13390
